A KEGG organism pathway
Organism: Aliivibrio fischeri MJ11 (Prokaryotes > Bacteria > other Gammaproteobacteria > Aliivibrio)
Derived from the reference map by orthology, which does not show that the pathway is active here.

## Genes
  VFMJ11_A0178: GlcNAc-binding protein A [K21712]

The pathway described above: Vibrio cholerae infection - Aliivibrio fischeri MJ11
KEGG pathway vfm05110
Class: Human Diseases > Infectious disease: bacterial
